Peroxisome - Corynebacterium striatum
KEGG pathway cstr04146
Organism: Corynebacterium striatum (Prokaryotes > Bacteria > Actinomycetota > Corynebacterium)
The steps and any description are KEGG's general ones. This genome's genes are matched to them by orthology.
Class: Cellular Processes > Transport and catabolism

## Genes
  CBE89_03065: acyl-CoA oxidase [K00232; EC 1.3.3.6]
  CBE89_04295: long-chain fatty acid--CoA ligase [K01897; EC 6.2.1.3]
  CBE89_12140: long-chain fatty acid--CoA ligase [K01897; EC 6.2.1.3]
  CBE89_12155: long-chain fatty acid--CoA ligase [K01897; EC 6.2.1.3]
  CBE89_12160: long-chain fatty acid--CoA ligase [K01897; EC 6.2.1.3]
  CBE89_10035: NADH pyrophosphatase [K03426; EC 3.6.1.22]
  CBE89_10980: isocitrate dehydrogenase (NADP(+)) [K00031; EC 1.1.1.42]
  CBE89_12820: catalase [K03781; EC 1.11.1.6]
  CBE89_01960: superoxide dismutase [K04564; EC 1.15.1.1]
